One subsystem of KBase model GCF_000006175.1, a genome-scale metabolic model of Methanococcus voltae A3: 30 reactions and 16 genes.
The model file names no subsystems; reactions are grouped by the subsystem or pathway that their identifiers have in BiGG, VMH, KEGG or MetaCyc, so a group may be only a fragment of its pathway.

- S-Adenosyl-L-methionine + Precorrin 2 <-> S-Adenosyl-homocysteine + H+ + Precorrin 3A in the cytosol. S-Adenosyl-L-methionine:precorrin-4 C20-methyltransferase (EC 2.1.1.130), encoded by MVOL_RS08635.
- S-Adenosyl-L-methionine + Cobalt-precorrin 4 <-> S-Adenosyl-homocysteine + H+ + Cobalt-precorrin 5 in the cytosol. cobalt-precorrin-4 methyltransferase (EC 2.1.1.133), encoded by MVOL_RS06485.
- S-Adenosyl-L-methionine + Precorrin 4 <-> S-Adenosyl-homocysteine + H+ + Precorrin 5 in the cytosol. S-adenosyl-L-methionine:precorrin-4 C11 methyltransferase (EC 2.1.1.133), encoded by MVOL_RS06485.
- S-Adenosyl-L-methionine + Precorrin 3B <-> S-Adenosyl-homocysteine + 2 H+ + Precorrin 4 in the cytosol. S-Adenosyl-L-methionine:precorrin-3B C17-methyltransferase (EC 2.1.1.131), encoded by MVOL_RS05020.
- S-Adenosyl-L-methionine + Cobalt-precorrin 3 <-> S-Adenosyl-homocysteine + Cobalt-precorrin 4 in the cytosol. precorrin-3B C17-methyltransferase (EC 2.1.1.131), encoded by MVOL_RS05020.
- 2 5-Aminolevulinate -> 2 H2O + H+ + Porphobilinogen in the cytosol. 5-aminolevulinate hydro-lyase (adding 5-aminolevulinate and cyclizing; porphobilinogen-forming) (EC 4.2.1.24), encoded by MVOL_RS04140.
- H2O + 4 Porphobilinogen -> 4 NH3 + Hydroxymethylbilane in the cytosol. porphobilinogen:(4-[2-carboxyethyl]-3-[carboxymethyl]pyrrol-2-yl)methyltransferase (hydrolysing) (EC 2.5.1.61, 4.3.1.8), encoded by MVOL_RS00670.
- Hydroxymethylbilane <-> H2O + UroporphyrinogenIII in the cytosol. Hydroxymethylbilane hydro-lyase(cyclizing) (EC 4.2.1.75), encoded by MVOL_RS08375.
- 4 H+ + UroporphyrinogenIII -> 4 CO2 + CoproporphyrinogenIII in the cytosol. Uroporphyrinogen-III carboxy-lyase (EC 4.1.1.37), no gene assigned.
- H+ + L-Threonine phosphate -> CO2 + (R)-1-Aminopropan-2-yl phosphate in the cytosol. L-threonine-O-3-phosphate carboxy-lyase (EC 4.1.1.81), encoded by MVOL_RS06080.
- ATP + (R)-1-Aminopropan-2-yl phosphate + Adenosylcobyric acid <-> ADP + Phosphate + H+ + Adenosyl cobinamide phosphate in the cytosol. adenosylcobyric acid:(R)-1-aminopropan-2-yl phosphate ligase (EC 6.3.1.10), encoded by MVOL_RS01715.
- GTP + Adenosyl cobinamide phosphate -> PPi + H+ + Adenosylcobinamide-GDP in the cytosol. Adenosyl cobinamide phosphate guanyltransferase (EC 2.7.7.62), no gene assigned.
- alpha-Ribazole + Adenosylcobinamide-GDP <-> H+ + GMP + Calomide in the cytosol. Adenosylcobalamin 5'-phosphate synthase (EC 2.7.8.26), encoded by MVOL_RS04410.
- 5-Aminolevulinate <-> L-Glutamate1-semialdehyde in the cytosol. (S)-4-Amino-5-oxopentanoate 4,5-aminomutase (EC 5.4.3.8), encoded by MVOL_RS07410.
- NADPH + H+ + L-Glutamyl-tRNA-Glu <-> NADP + L-Glutamate1-semialdehyde + tRNA-Glu in the cytosol. L-glutamate-semialdehyde: NADP+ oxidoreductase(L-glutamyl-tRNA(Glu)-forming) (EC 1.2.1.70), encoded by MVOL_RS07250.
- ATP + L-Glutamate + tRNA-Glu -> PPi + AMP + H+ + L-Glutamyl-tRNA-Glu in the cytosol. L-Glutamate:tRNA(Glu) ligase (AMP-forming) (EC 6.1.1.17, 6.1.1.24), encoded by MVOL_RS05055.
- 4 H2O + 4 ATP + 4 L-Glutamine + Adenosyl cobyrinate diamide <-> 4 ADP + 4 Phosphate + 4 L-Glutamate + 4 H+ + Adenosylcobyric acid in the cytosol. adenosylcobyric acid synthase (glutamine-hydrolysing) (EC 6.3.5.10), encoded by MVOL_RS04130.
- ATP + 1-Aminopropan-2-ol + Adenosylcobyric acid <-> ADP + Phosphate + H+ + Adenosyl cobinamide in the cytosol. adenosylcobyric acid:(R)-1-aminopropan-2-ol ligase (ADP-forming) (EC 6.3.1.10), encoded by MVOL_RS01715.
- ATP + Adenosyl cobinamide -> ADP + H+ + Adenosyl cobinamide phosphate in the cytosol. Adenosyl cobinamide kinase (EC 2.7.1.156), no gene assigned.
- 2 H+ + Cobalt-precorrin 8 <-> Cobyrinate in the cytosol. precorrin-8X methylmutase (EC 5.4.1.2, 5.4.99.60), encoded by MVOL_RS08235.
- Nicotinate ribonucleotide + Dimethylbenzimidazole <-> H+ + Niacin + alpha-Ribazole 5'-phosphate in the cytosol. Nicotinate-nucleotide:dimethylbenzimidazole phospho-D-ribosyltransferase (EC 2.4.2.21), encoded by MVOL_RS08625.
- H2O + alpha-Ribazole 5'-phosphate -> Phosphate + alpha-Ribazole in the cytosol. alpha-ribazole 5-phosphate phosphatase (EC 3.1.3.73), no gene assigned.
- 3 H+ + Precorrin 8 <-> Hydrogenobyrinate in the cytosol. Precorrin 8X 11,12-methylmutase (EC 5.4.1.2, 5.4.99.61), encoded by MVOL_RS08235.
- NADP + Precorrin 6B <-> NADPH + H+ + Precorrin 6A in the cytosol. precorrin-6Y:NADP+ oxidoreductase (EC 1.3.1.54), encoded by MVOL_RS01685.
- NADPH + H+ + Cobalt-precorrin 6 <-> NADP + Cobalt-precorrin 6B in the cytosol. precorrin-6A reductase (EC 1.3.1.54), encoded by MVOL_RS01685.
- ATP + H+ + Cobinamide -> Triphosphate + Adenosyl cobinamide in the cytosol. ATP:cobinamide Cobeta-adenosyltransferase (EC 2.5.1.17), no gene assigned.
- NAD + Precorrin 2 -> NADH + 2 H+ + Sirohydrochlorin in the cytosol. S-Adenosyl-L-methionine:uroporphyrin-III C-methyltransferase (EC 1.3.1.76), no gene assigned.
- Sirohydrochlorin + Fe2+ -> 2 H+ + Siroheme in the cytosol. S-Adenosyl-L-methionine:uroporphyrin-III C-methyltransferase (EC 4.99.1.4), no gene assigned.
- 3 O2 + 2 ProtoporphyrinogenIX -> 6 H2O + 2 Protoporphyrin in the cytosol. Protoporphyrinogen-IX:oxygen oxidoreductase (EC 1.3.3.4), no gene assigned.
- Protoporphyrin + Fe2+ -> Heme + 2 H+ in the cytosol. protoheme ferro-lyase (protoporphyrin-forming) (EC 4.99.1.1), no gene assigned.

Subsystem: Porphyrin and chlorophyll metabolism